Metabolism

Organism: Rattus norvegicus
Source: Reactome R-RNO-1430728; GO: metabolic process (GO:0008152)

Inferred computationally, by protein orthology, from the curated human pathway; names of forms and residue numbers follow that pathway's proteins.

Sub-pathways:
- Metabolism of nitric oxide: NOS3 activation and regulation
- Metabolism of vitamins and cofactors
- Pyrophosphate hydrolysis
- Amino acid and derivative metabolism
- Inositol phosphate metabolism
- Mitochondrial iron-sulfur cluster biogenesis
- Aerobic respiration and respiratory electron transport
- Metabolism of lipids
- Carbohydrate metabolism
- Nucleotide metabolism
- Integration of energy metabolism
- Porphyrin metabolism
- Biological oxidations
- Reversible hydration of carbon dioxide

Genes (sub-pathways included) (1792): 1133, 1135, 7386, 7387, 7638, 9724, A0A096MJV7, A0A0G2JUZ5, A0A0G2JW03, A0A0G2K9V1, A0A1W2Q645, A0A8I5YC26, A0A8I5ZK24, A0A8I5ZKJ3, A0A8I5ZNE7, A0A8I5ZPH5, A0A8I5ZQB2, A0A8I5ZTB8, A0A8I5ZVU1, A0A8I5ZYQ3, A0A8I6A0G3, A0A8I6A2B3, A0A8I6A9Z8, A0A8I6AB58, A0A8I6ADL4, A0A8I6AHX1, A0A8I6AI88, A0A8I6APA0, A0A8I6AQ25, A0A8I6ARL7, A0A8I6AVR1, A0A8I6B100, A0A8I6G5K9, A0A8I6GC53, A0A8I6GCC5, A1A5S4, A4galt, AC132020.1, ATP6, ATP8, Aaas, Aacs, Aadac, Aadat, Aanat, Aasdhppt, Aass, Abcb11, Abcc1, Abcc2, Abcc3, Abcc5, Abcc8, Abcd1, Abcg2, Abhd10, Abhd14b, Abhd3, Abhd4, Abo, Abo2, Acaa1b, Acaa2, Acaca, Acacb, Acad11, Acad8, Acad9, Acadl, Acadm, Acads, Acadsb, Acadvl, Acan, Acat1, Acat2, Acbd4, Acbd5, Acbd6, Acer1, Acer2, Acer3, Acly, Aco1, Aco2, Acot1, Acot11, Acot12, Acot13, Acot2, Acot3, Acot4, Acot5, Acot7, Acot8, Acot9, Acox1, Acox2, Acox3, Acoxl, Acp5, Acp6, Acsbg1, Acsbg2, Acsf2, Acsf3, Acsl1, Acsl3, Acsl4, Acsl5, Acsl6, Acsm2, Acsm4, Acsm5, Acss1, Acss2, Acss3, Acy1, Acy3, Ada, Adcy5, Adcy6, Adh1c, Adh4, Adh5, Adh6, Adh7, Adhfe1, Adi1, Adipoq, Adipor1, Adipor2, Adk, Ado, Adpgk, Adprm, Adra2a, Adra2c, Adrm1, Adsl, Adss1, Adss2, Agk, Agl, Agmat, Agmo, Agpat1, Agpat2, Agpat3, Agpat4, Agps, Agrn, Agxt, Agxt2, Ahcy, Ahr, Ahrr, Ak1, Ak2, Ak4, Ak5, Ak6, Ak7, Ak8, Ak9, Akr1a1, Akr1b1, Akr1b10, Akr1b7, Akr1c1, Akr1c12, Akr1c12l1, Akr1c13, Akr1c14, Akr1c19, Akr1c2, Akr1c3, Akr1c3l1, Akr1d1, Akr1e2, Akr7a2, Akr7a3, Akt1, Alad, Alas1, Alas2, Alb, Aldh18a1, Aldh1a1, Aldh1b1, Aldh1l1, Aldh1l2, Aldh2, Aldh3a1, Aldh3a2, Aldh3b1, Aldh3b2, Aldh4a1, Aldh6a1, Aldh7a1, Aldh9a1, Aldoa, Aldob, Aldoc, Alox12, Alox12b, Alox15, Alox15b, Alox5, Alox5ap, Aloxe3, Alpi, Amacr, Amd1, Amdhd1, Amn, Ampd1, Ampd2, Ampd3, Amt, Aoc1, Aoc3, Aox1, Apoa1, Apoa2, Apoa4, Apob, Apoc2, Apoc3, Apoe, Apom, Aprt, Arf1, Arf3, Arg1, Arg2, Armc8, Arnt, Arnt2, Arsa, Arsb, Arsg, Arsi, Arsj, Arsk, Arsl, Arv1, As3mt, Asah1, Asah2, Asl, Asmt, Asns, Aspa, Aspg, Asrgl1, Atic, Atp5f1a, Atp5f1b, Atp5f1c, Atp5f1d, Atp5f1e, Atp5mc1, Atp5mc2, Atp5mc3, Atp5me, Atp5mf, Atp5mg, Atp5mk, Atp5pb, Atp5pd, Atp5pf, Atp5po, Auh, Awat1, Awat2, Azin1, Azin2, B0BNJ4, B1WBU6, B2GUX5, B2RZ61, B2RZD6, B3galnt1, B3galt1, B3galt4, B3galt5, B3galt6, B3gnt2, B3gnt3, B3gnt5, B3gnt7, B4galnt1, B4galnt2, B4galt2, B4galt3, B4galt4, B4galt5, B4galt6, B4galt7, B4gat1, B5DEY9, B5DF19, B5DF65, B5DFI9, Baat, Bbox1, Bcan, Bcat1, Bcat2, Bckdha, Bckdhb, Bckdk, Bco1, Bco2, Bdh1, Bdh2, Bgn, Bhmt, Bhmt2, Blvra, Bmx, Bpgm, Bphl, Bpnt1, Bpnt2, Bst1, Btd, COX1, COX2, COX3, CYTB, Ca1, Ca12, Ca13, Ca14, Ca2, Ca3, Ca4, Ca5a, Ca5b, Ca6, Ca9, Cacna1a, Cacna1c, Cacna1d, Cacna1e, Cacna2d2, Cacnb2, Cacnb3, Cad, Calm3, Capns1, Carm1, Carnmt1, Carns1, Cav1, Cblif, Cbr1, Cbr3, Cbr4, Cbs, Cd36, Cd38, Cd44, Cda, Cdipt, Cdo1, Cds1, Cds2, Cemip, Cept1, Cerk, Cers2, Cers3, Cers4, Cers5, Cers6, Ces1d, Ces2h, Cga, Ch25h, Chac1, Chac2, Chat, Chdh, Chka, Chkb, Chp1, Chpf, Chpt1, Chst1, Chst11, Chst12, Chst13, Chst14, Chst15, Chst2, Chst3, Chst6, Chst7, Chst9, Chsy1, Chsy3, Cidea, Cidec, Ckb, Ckm, Ckmt1, Ckmt2, Clps, Cmbl, Cmpk1, Cndp2, Coasy, Comt, Coq10a, Coq10b, Coq2, Coq3, Coq4, Coq5, Coq6, Coq7, Coq8a, Coq8b, Coq9, Cox10, Cox15, Cox18, Cox20, Cox4i1, Cox4i2, Cox5a, Cox5b, Cox6a1, Cox6a2, Cox6b1, Cox6b2, Cox6c, Cox7a2, Cox7a2l, Cox7b, Cox7c, Cox8a, Cox8c, Cpne1, Cpne3, Cpne6, Cpne7, Cpox, Cps1, Cpt1a, Cpt1b, Cpt2, Crat, Crebbp, Crls1, Crot, Cryl1, Crym, Cs, Csgalnact2, Csnk2a1, Csnk2a2, Csnk2b, Cspg4, Cspg5, Cth, Ctps1, Ctps2, Ctsa, Ctsl, Cubn, Cyb5a, Cyb5b, Cyb5r3, Cyc1, Cycs, Cycsl2, Cygb, Cyp11a1, Cyp11b1, Cyp11b2, Cyp11b3, Cyp17a1, Cyp19a1, Cyp1a1, Cyp1a2, Cyp1b1, Cyp21a1, Cyp24a1, Cyp26a1, Cyp26b1, Cyp26c1, Cyp27a1, Cyp27b1, Cyp2a1, Cyp2a2, Cyp2a3, Cyp2b1, Cyp2c11, Cyp2c24, Cyp2c7, Cyp2d4, Cyp2e1, Cyp2f4, Cyp2j16, Cyp2j3, Cyp2s1, Cyp2u1, Cyp2w1, Cyp39a1, Cyp3a18, Cyp3a2, Cyp3a23-3a1, Cyp3a62, Cyp3a9, Cyp46a1, Cyp4a1, Cyp4a2, Cyp4a3, Cyp4a8, Cyp4b1, Cyp4f1, Cyp4f18, Cyp4f39, Cyp4f4, Cyp4f40, Cyp4v3, Cyp51, Cyp7a1, Cyp7b1, Cyp8b1, D2hgdh, D3Z8W0, D3ZHV7, D3ZKQ0, D3ZQH7, D3ZS75, D3ZVY0, D3ZWU9, D3ZXV2, D3ZZ21, D4A3H6, D4A5G8, D4A605, D4A7X5, D4A950, Dao, Dbh, Dbi, Dbt, Dcakd, Dck, Dcn, Dct, Dctd, Dcxr, Ddah1, Ddc, Ddhd2, Ddo, Decr1, Decr2, Degs1, Degs2, Dera, Dgat1, Dgat2, Dgat2l6, Dguok, Dhcr24, Dhcr7, Dhfr, Dhodh, Dhrs7b, Dhtkd1, Dio1, Dio2, Dio3, Dlat, Dld, Dlst, Dmac1, Dmac2, Dmac2l, Dmgdh, Dnm2, Dnph1, Dpep1, Dpep2, Dpyd, Dpys, Dsel, Dtymk, Duox1, Duox2, Duoxa1, Duoxa2, Dut, Ebp, Echs1, Eci1, Eci2, Ecsit, Ehhadh, Elovl1, Elovl2, Elovl3, Elovl5, Elovl6, Elovl7, Eno2, Eno3, Eno4, Enoph1, Enpp1, Enpp6, Enpp7, Entpd1, Entpd2, Entpd4, Entpd5, Entpd6, Entpd7, Entpd8, Ephx1, Ephx2, Esd, Etfa, Etfb, Etfdh, Etnk1, Etnk2, Etnppl, Ext1, Ext2, Extl2, F1LXL7, F7F646, F7F9K9, F7FDQ5, Fa2h, Faah, Fabp1, Fabp12, Fabp2, Fabp3, Fabp4, Fabp5, Fabp6, Fabp7, Fabp9, Fads1, Fads2, Fah, Fahd1, Fam20b, Far1, Far2, Fasn, Fbp1, Fbp2, Fdft1, Fdps, Fdx1, Fdx2, Fdxr, Fech, Ffar1, Fh, Fitm1, Fitm2, Flad1, Fmo1, Fmo2, Fmo3, Fmod, Folh1, Folr2, Fpgs, Ftcd, Fut1, Fut2, Fut4, Fut7, Fut9, Fxn, G3V641, G3V965, G6pc1, G6pc3, G6pd, Gaa, Gadl1, Gal3st1, Galc, Gale, Galk1, Galm, Galns, Galt, Gamt, Gapdhs, Gart, Gatm, Gba1, Gba2, Gba3, Gbe1, Gc, Gcdh, Gcg, Gcgr, Gch1, Gchfr, Gck, Gckr, Gclc, Gclm, Gcsh, Gda, Gde1, Ggct, Ggps1, Ggt1, Ggt5, Ggt6, Ggt7, Gid4, Gk, Gla, Glb1, Glb1l, Glb1l2, Glb1l3, Glo1, Glp1r, Glrx, Glrx5, Gls, Gls2, Glud1, Glul, Glyat, Glyatl3, Glyctk, Gm2a, Gmpr, Gmpr2, Gmps, Gna11, Gna14, Gnai1, Gnai2, Gnaq, Gnas, Gnb1, Gnb2, Gnb3, Gnb4, Gnb5, Gng10-ps1, Gng11, Gng12, Gng3, Gng4, Gng5, Gng7, Gng8, Gngt1, Gnmt, Gnpat, Gnpda1, Gnpda2, Gns, Got1, Got2, Gpam, Gpat2, Gpat3, Gpat4, Gpc1, Gpc2, Gpc3, Gpc4, Gpc5, Gpc6, Gpd1, Gpd1l, Gpd2, Gphn, Gpi, Gpihbp1, Gpt, Gpt2, Gpx1, Gpx2, Gpx4, Grhpr, Gsr, Gss, Gsta1, Gsta2, Gsta3, Gsta5, Gsta6, Gstk1, Gstm1, Gstm2, Gstm4, Gstm5, Gstm7, Gsto1, Gsto2, Gstp1, Gstt1, Gstt2, Gstz1, Gusb, Gyg1, Gykl1, Gys1, Haao, Hacd2, Hacd3, Hacd4, Hacl1, Hadh, Hadha, Hadhb, Hagh, Hal, Hao1, Hao2, Has1, Has2, Has3, Hccs, Hdac3, Hdc, Hexa, Hexb, Hgd, Hibadh, Hibch, Higd1c, Hk2, Hk3, Hkdc1, Hlcs, Hmbs, Hmgcl, Hmgcll1, Hmgcr, Hmgcs1, Hmgcs2, Hmox1, Hmox2, Hpd, Hpdl, Hpgd, Hpgds, Hprt1, Hpse, Hpse2, Hs2st1, Hs3st1, Hs3st2, Hs3st3a1, Hs3st3b1, Hs3st4, Hs3st5, Hs3st6, Hs6st1, Hs6st2, Hs6st3, Hscb, Hsd11b1, Hsd11b2, Hsd17b1, Hsd17b10, Hsd17b11, Hsd17b12, Hsd17b13, Hsd17b14, Hsd17b2, Hsd17b3, Hsd17b4, Hsd17b7, Hsd17b8, Hsd3b1, Hsd3b2, Hsd3b3, Hsd3b5, Hsd3b5-ps1, Hsd3b7, Hsp90aa1, Hsp90ab1, Hspa9, Hyal1, Hyal2, Hyal3, Hyal4, Hyal5, Hykk, Idh1, Idh2, Idh3a, Idh3b, Idh3g, Idi1, Ido1, Ido2, Ids, Idua, Il4i1, Impa1, Impa2, Impdh1, Impdh2, Inpp4a, Inpp4b, Inpp5a, Inpp5b, Inpp5d, Inpp5e, Inpp5f, Inpp5j, Inpp5k, Inppl1, Ip6k1, Ip6k2, Ip6k3, Ipmk, Ippk, Isca1, Isca2, Iscu, Isyna1, Itpa, Itpk1, Itpka, Itpkb, Itpkc, Itpr1, Itpr2, Itpr3, Ivd, Iyd, Kcnb1, Kcnc2, Kcng2, Kcnj11, Kcns3, Kdsr, Kera, Kgd4, Khk, Kmo, Kpnb1, Kyat1, Kynu, L2hgdh, LOC120097699, LOC120102456, Lbr, Lclat1, Ldha, Ldhal6b, Ldhb, Ldhc, Ldlrap1, Lgmn, Lhb, Lhpp, Liph, Lipi, Lpcat1, Lpcat2, Lpcat3, Lpcat4, Lpgat1, Lpin2, Lpin3, Lpl, Lrat, Lrp1, Lrp10, Lrp12, Lrp13, Lrp2, Lrp8, Lss, Lta4h, Ltc4s, Lum, Lypla1, Lyrm2, Lyrm4, Lyrm7, M0R3S4, M6pr, Maea, Man2b1, Man2c1, Manba, Maoa, Maob, Mapkapk2, Marcks, Mat1a, Mat2a, Mat2b, Mboat1, Mboat2, Mboat7, Mbtps1, Mcat, Mccc1, Mccc2, Mdh1, Mdh2, Me1, Me2, Me3, Mecr, Med1, Mfsd2a, Mfsd2b, Mgll, Mgst1, Mgst2, Mgst3, Mid1ip1, Miga1, Miga2, Minpp1, Miox, Mkln1, Mlxipl, Mlycd, Mmaa, Mmab, Mmachc, Mmadhc, Mmut, Mocos, Mocs1, Mocs3, Mogat1, Mogat2, Morc2, Mpst, Mri1, Msmo1, Mtap, Mtarc2, Mthfd1, Mthfd1l, Mthfd2, Mthfd2l, Mthfr, Mtm1, Mtmr1, Mtmr12, Mtmr14, Mtmr3, Mtmr4, Mtmr6, Mtmr7, Mtr, Mtrr, Mvd, Mvk, ND1, ND2, ND3, ND4, ND5, ND6, Naalad2, Nadk, Nadk2, Nadsyn1, Naglu, Nags, Nampt, Naprt, Nat1, Nat2, Nat3, Nat8l, Naxd, Naxe, Ncan, Ncoa2, Ncor2, Ndc1, Ndst1, Ndst2, Ndst3, Ndst4, Ndufa10, Ndufa11, Ndufa12, Ndufa3-ps3, Ndufa5, Ndufa6, Ndufa8, Ndufa9, Ndufab1, Ndufaf1, Ndufaf2, Ndufaf3, Ndufaf4, Ndufaf5, Ndufaf6, Ndufaf7, Ndufb1, Ndufb10, Ndufb11, Ndufb3, Ndufb5, Ndufb7, Ndufs1, Ndufs2, Ndufs3, Ndufs4, Ndufs5, Ndufs6, Ndufs7, Ndufs8, Ndufv1, Ndufv2, Ndufv3, Nek1, Neu1, Neu2, Neu3, Neu4, Nfs1, Nme1, Nme2, Nme3, Nme6, Nmnat1, Nmnat2, Nmnat3, Nmrk1, Nnt, Nos3, Nosip, Nostrin, Nqo1, Nqo2, Nr1h4, Nsdhl, Nt5c, Nt5c1a, Nt5c1b, Nt5c2, Nt5e, Nt5m, Nubpl, Nudt1, Nudt12, Nudt13, Nudt16, Nudt18, Nudt19, Nudt3, Nudt4, Nudt5, Nudt9, Nup107, Nup133, Nup153, Nup155, Nup160, Nup188, Nup205, Nup210, Nup214, Nup35, Nup37, Nup42, Nup43, Nup50, Nup54, Nup58, Nup62, Nup85, Nup88, Nup93, Nup98, Nwd1, Oat, Oaz1, Oaz2, Oaz3, Oca2, Ocrl, Odc1, Ogdh, Ogn, Omd, Oplah, Ormdl2, Ormdl3, Osbp, Osbpl10, Osbpl1a, Osbpl3, Osbpl5, Osbpl6, Osbpl7, Osbpl8, Osbpl9, Otc, Oxct1, Oxct2a, Oxct2b, P49889, Pah, Paics, Pank1, Pank2, Pank3, Pank4, Papss1, Papss2, Pc, Pcbd1, Pcca, Pccb, Pck1, Pck2, Pctp, Pcyt1a, Pcyt1b, Pcyt2, Pdha1, Pdha2, Pdhb, Pdhx, Pdk1, Pdk2, Pdk4, Pdp1, Pdp2, Pdpr, Pdss1, Pdss2, Pdxk, Pecr, Pemt, Pfas, Pfkfb1, Pfkfb2, Pfkfb3, Pfkfb4, Pfkl, Pfkm, Pfkp, Pgam1, Pgam2, Pgam5, Pgd, Pgk1, Pgk2, Pgls, Pgm1, Pgm2, Pgm2l1, Pgp, Phgdh, Phka1, Phka2, Phkb, Phkg1, Phkg2, Phospho1, Phyh, Phykpl, Pi4k2a, Pi4k2b, Pi4ka, Pi4kb, Pias4, Pik3c2a, Pik3c2b, Pik3c2g, Pik3c3, Pik3ca, Pik3cb, Pik3cd, Pik3cg, Pik3r1, Pik3r2, Pik3r3, Pik3r4, Pik3r5, Pik3r6, Pikfyve, Pip4k2a, Pip4k2b, Pip4k2c, Pip4p1, Pip5k1a, Pip5k1b, Pip5k1c, Pipox, Pitpnb, Pitpnm1, Pitpnm2, Pitpnm3, Pklr, Pkml1, Pla1a, Pla2g10, Pla2g12a, Pla2g15, Pla2g1b, Pla2g2a, Pla2g2d, Pla2g2f, Pla2g3, Pla2g4a, Pla2g4b, Pla2g4c, Pla2g4d, Pla2g4e, Pla2g4f, Pla2g5, Pla2g6, Pla2r1, Plaat1, Plaat3, Plaat5, Plb1, Plbd1, Plcb1, Plcb2, Plcb3, Plcb4, Plcd1, Plcd3, Plcd4, Plce1, Plcg1, Plcg2, Plch1, Plcz1, Pld1, Pld2, Pld4, Pld6, Plekha1, Plekha2, Plekha4, Plekha5, Plekha6, Plekha8, Plpp1, Plpp2, Plpp3, Plpp6, Pm20d1, Pmvk, Pnlip, Pnmt, Pnp, Pnpla2, Pnpla3, Pnpla4, Pnpla5, Pnpla6, Pnpla8, Pnpo, Podxl2, Pom121, Pomc, Pon1, Pon2, Pon3, Ppa1, Ppa2, Ppara, Ppat, Ppcdc, Ppcs, Ppip5k1, Ppip5k2, Ppox, Ppp1r3c, Ppt1, Ppt2, Prelp, Prkaa2, Prkab2, Prkaca, Prkacb, Prkag2, Prkar1a, Prkar1b, Prkar2a, Prkar2b, Prkca, Prkg2, Prodh1, Prodh2, Prps1, Prps1l3, Prps2, Psap, Psat1, Psma1, Psma2, Psma3, Psma4, Psma5, Psma6, Psma7, Psmb1, Psmb2, Psmb3, Psmb4, Psmb5, Psmb6, Psmb6l1, Psmb7, Psmc1, Psmc2, Psmc3, Psmc4, Psmc5, Psmd1, Psmd11, Psmd12, Psmd13, Psmd2, Psmd6, Psmd7, Psmd8, Psph, Ptdss1, Ptdss2, Pten, Ptgds, Ptges, Ptges2, Ptges3, Ptgis, Ptgs1, Ptgs2, Ptpn13, Pts, Pudp, Pxylp1, Pycr1, Pycr2, Pycr3, Pygl, Pygm, Q0Z843, Q2TGI9, Q3MID4, Q4QQS7, Q4V8E2, Q5BK21, Q5BK47, Q5M9F6, Q5PQZ9, Q5RJK6, Q5U2T5, Q5XIN4, Q6AYA7, Q6AYB2, Q6YDN8, Q80Z26, Q99ND3, Q9JMA8, Qdpr, Qprt, Rab14, Rab4a, Rab5a, Rae1, Ran, Ranbp2, Ranbp9, Rap1a, Rapgef3, Rapgef4, Rbks, Rbp1, Rbp2, Rbp4, Rdh11, Rida, Rimkla, Rimklb, Rmnd5b, Rnls, Rpe, Rpia, Rps27a, Rrm1, Rrm2, Rrm2b, Rufy1, Rxra, Sacm1l, Samhd1, Sardh, Sat1, Sbf1, Sc5d, Scap, Scd, Scly, Scp2, Sdc1, Sdc2, Sdc3, Sdc4, Sdha, Sdhaf1, Sdhaf2, Sdhaf3, Sdhb, Sdhc, Sdhd, Sds, Sec13, Selenoi, Serinc1, Serinc2, Serinc4, Serinc5, Serpina6, Sgms1, Sgms2, Sgpl1, Sgpp1, Sgpp2, Sgsh, Shmt1, Shmt2, Sin3a, Sirt3, Sirt5, Slc10a1, Slc10a2, Slc17a5, Slc19a1, Slc19a2, Slc19a3, Slc22a13, Slc22a4, Slc22a5, Slc23a1, Slc23a2, Slc25a10, Slc25a11, Slc25a12, Slc25a13, Slc25a14, Slc25a15, Slc25a16, Slc25a18, Slc25a19, Slc25a20, Slc25a21, Slc25a22, Slc25a27, Slc25a32, Slc25a4, Slc25a42, Slc25a51, Slc26a1, Slc26a11, Slc26a2, Slc27a2, Slc27a5, Slc2a1, Slc2a2, Slc2a3, Slc35b2, Slc35b3, Slc35d1, Slc35d2, Slc36a4, Slc37a1, Slc37a2, Slc37a4, Slc3a2, Slc44a1, Slc44a2, Slc44a3, Slc44a4, Slc44a5, Slc45a2, Slc46a1, Slc51a, Slc51b, Slc52a2, Slc52a3, Slc5a5, Slc5a6, Slc5a8, Slc6a11, Slc6a12, Slc6a7, Slc6a8, Slc7a5, Slc9a1, Slco1a4, Slco1b2, Slco2b1, Smarcd3, Smpd1, Smpd2, Smpd3, Smpd4, Sord, Sphk1, Spns2, Spr, Sptlc1, Sptlc2, Sptlc3, Sptssa, Sqle, Sqor, Srd5a1, Srd5a2, Srd5a3, Srebf1, Srebf2, Srm, Srr, St3gal1, St3gal2, St3gal3, St3gal4, St3gal5, St3gal6, St6galnac5, St8sia5, Star, Stard10, Stard4, Stard5, Stard6, Stard7, Sts, Sucla2, Suclg1, Suclg2, Sult1a1, Sult1b1, Sult1c2, Sult2a1, Sult2a2, Sult2a6, Sult2b1, Sult4a1, Sult6b1, Sumf1, Sumo3, Suox, Synj1, Synj2, Taf7, Tafazzin, Taldo1, Tat, Tbl1x, Tbl1xr1, Tbxas1, Tcn2, Tdo2, Tecr, Tecrl, Tgs1, Th, Them4, Them5, Thrsp, Thtpa, Timmdc1, Tk2, Tkfc, Tkt, Tmem126b, Tmem177, Tmem186, Tmem86b, Tmlhe, Tnfaip8, Tnfaip8l1, Tnfaip8l2, Tnfaip8l3, Tph1, Tph2, Tpi1, Tpi1l2, Tpk1, Tpmt, Tpo, Tpr, Tpst1, Tpst2, Tpte2, Trap1, Tshb, Tspo, Tspoap1, Tst, Ttc19, Ttpa, Ttr, Txn1, Txn2, Txndc11, Txnrd1, Tymp, Tyms, Tyr, Tyrp1, Uba52, Ubb, Ubc, Ube2i, Ubiad1, Uck1, Uck2, Ucp1, Ucp2, Ucp3, Ugcg, Ugdh, Ugp2, Ugt1a1, Ugt1a2, Ugt1a3, Ugt1a5, Ugt1a6a, Ugt1a7, Ugt1a8, Ugt2a1, Ugt2a3, Ugt2b, Ugt2b-ps1, Ugt2b1, Ugt2b15, Ugt2b34l1, Ugt2b37, Ugt2b7, Ugt3a1, Ugt8, Upb1, Upp1, Upp2, Uqcr10, Uqcrb, Uqcrc1, Uqcrc2, Uqcrfs1, Uqcrh, Uqcrq, Uroc1, Urod, Uros, Ust, Uxs1, Vac14, Vcan, Vdac1, Vdr, Vkorc1, Vkorc1l1, Vnn1, Wdr26, Xdh, Xylb, Xylt1, Xylt2, Yjefn3